Carbohydrate-active enzymes of one genome, by CAZy family (locus or protein name [GenBank protein]).
Glycoside Hydrolases (GH) in 230 proteins; GlycosylTransferases (GT) in 73 proteins; Polysaccharide Lyases (PL) in 12 proteins; Carbohydrate Esterases (CE) in 23 proteins; Auxiliary Activitys (AA) in 5 proteins; Carbohydrate-Binding Modules (CBM) in 123 proteins

GH1
  DWG14_01116 [AYC36906.1]
  DWG14_05308 [AYC41028.1]
  DWG14_07702 (Bgla_4) [AYC43395.1]
  DWG14_05658 (Bgla_3) [AYC41372.1]
GH2
  DWG14_01928 (Lacz_2) [AYC37710.1]
  DWG14_02092 (Csxa_2) [AYC37873.1]
  DWG14_01524 (Lacz_1) [AYC37307.1]
  DWG14_08401 (Lacz_4) [AYC44093.1]
  DWG14_08145 (Lacz_3) [AYC43837.1]
GH2+CBMnc+GH2
  DWG14_01758 (CbgA) [AYC37540.1]
GH3
  DWG14_00572 [AYC36363.1]
  DWG14_00187 (Xyl3a_1) [AYC35979.1]
  DWG14_03386 (Bglb_1) [AYC39153.1]
  DWG14_02900 (Nagz_2) [AYC38670.1]
  DWG14_05890 (Bglb_2) [AYC41601.1]
  DWG14_02056 [AYC37837.1]
  DWG14_02059 (Nagz_1) [AYC37840.1]
  DWG14_05359 (Nagz_3) [AYC41078.1]
GH3+CBM6
  DWG14_02390 (Xyl3a_2) [AYC38166.1]
GH4
  DWG14_05456 (Lich_2) [AYC41174.1]
  DWG14_01517 (Lich_1) [AYC37300.1]
GH5
  DWG14_00902 [AYC36692.1]
  DWG14_02058 (fragment) [AYC37839.1]
GH5+CBM2
  DWG14_07307 (Mana_2) [AYC43001.1]
  DWG14_04720 [AYC40455.1]
GH5+CBM46
  DWG14_08147 (EngD) [AYC43839.1]
GH6
  DWG14_05267 (Cena_2) [AYC40991.1]
  DWG14_07046 (CelB) [AYC42743.1]
GH10
  DWG14_07128 (Xynas9_1) [AYC42822.1]
GH10+CBM13
  DWG14_08303 (Xlna_8) [AYC43995.1]
GH10+CBM13+GH62
  DWG14_00426 (Abfb_2) [AYC36218.1]
GH10+GH62
  DWG14_00697 (Xlna_1) [AYC36487.1]
GH11
  DWG14_04836 (XlnB) [AYC40571.1]
GH12
  DWG14_02383 (CelS) [AYC38159.1]
GH12+CBM2
  DWG14_00673 (Cex_1) [AYC36463.1]
GH13
  DWG14_02702 (Glge1) [AYC38473.1]
  DWG14_06095 (Mall_2) [AYC41804.1]
  DWG14_04130 (Mall_1) [AYC39887.1]
  DWG14_01501 (TreC) (fragment) [AYC37284.1]
  DWG14_07482 (GlgE) [AYC43176.1]
  DWG14_06097 (AmL) [AYC41806.1]
  DWG14_01999 (TreY) [AYC37781.1]
  DWG14_02703 (Tres_1) [AYC38474.1]
  DWG14_07958 (Tres_2) [AYC43650.1]
  DWG14_07959 (Glge2) [AYC43651.1]
GH13+CBM41+CBM41+CBM48+GH13
  DWG14_06099 (AmY) [AYC41808.1]
GH15
  DWG14_01330 [AYC37119.1]
  DWG14_07638 [AYC43331.1]
  DWG14_06645 [AYC42350.1]
  DWG14_04104 [AYC39861.1]
  DWG14_06578 [AYC42286.1]
  DWG14_07794 [AYC43487.1]
GH16
  DWG14_00257 (Bgla_1) [AYC36049.1]
  DWG14_08065 [AYC43757.1]
GH16+CBM13
  DWG14_00981 (Bgla_2) [AYC36771.1]
GH16+CBM6
  DWG14_01538 (GlcA) [AYC37321.1]
GH18
  DWG14_01492 (Chia2_1) [AYC37275.1]
  DWG14_07063 (ChtA) [AYC42760.1]
  DWG14_03575 (ChiA) [AYC39338.1]
GH20
  DWG14_03250 [AYC39018.1]
  DWG14_05161 [AYC40887.1]
GH23
  DWG14_04515 (YkfC) [AYC40252.1]
  DWG14_07430 [AYC43124.1]
GH25
  DWG14_02853 (AcM) [AYC38623.1]
  DWG14_02675 (LyC) [AYC38446.1]
GH26
  DWG14_03419 (Celh_2) [AYC39186.1]
  DWG14_02582 (Celh_1) [AYC38353.1]
GH26+CBM23
  DWG14_04379 [AYC40129.1]
GH27+CBM13
  DWG14_00695 (Agaa_1) [AYC36485.1]
  DWG14_07374 (Agaa_2) [AYC43068.1]
GH27+CBM35
  DWG14_07913 (Agaa_3) [AYC43605.1]
GH27+GH18
  DWG14_01653 (Chia2_3) [AYC37435.1]
GH29
  DWG14_01515 [AYC37298.1]
GH29+CBM13
  DWG14_00430 (Tps_1) [AYC36222.1]
  DWG14_01045 [AYC36835.1]
  DWG14_07378 [AYC43072.1]
  DWG14_08204 (Tps_2) [AYC43896.1]
GH30
  DWG14_05252 (Xync_1) [AYC40976.1]
  DWG14_08210 (Xync_2) [AYC43902.1]
GH30+CBM13
  DWG14_01924 (Abfb_4) [AYC37706.1]
GH31
  DWG14_02381 [AYC38157.1]
  DWG14_05137 (YicI) [AYC40863.1]
  DWG14_07103 [AYC42800.1]
GH32
  DWG14_07990 (SacA) [AYC43682.1]
GH32+CBM38+GH32
  DWG14_06492 (Sacc_2) [AYC42200.1]
GH35
  DWG14_01038 (Bga_3) [AYC36828.1]
  DWG14_01037 (Bga_2) [AYC36827.1]
  DWG14_05850 (Bga_4) [AYC41561.1]
  DWG14_06332 (Bga_5) [AYC42041.1]
GH35+CBM51
  DWG14_00733 (Bga_1) [AYC36523.1]
GH36
  DWG14_01392 (Agask_1) [AYC37179.1]
  DWG14_05816 (Agask_2) [AYC41527.1]
  DWG14_05307 (GalA) (fragment) [AYC41027.1]
  DWG14_08149 (Agask_3) [AYC43841.1]
  DWG14_08405 [AYC44097.1]
GH38
  DWG14_02051 (Mngb_2) [AYC37832.1]
  DWG14_01516 (Mngb_1) [AYC37299.1]
  DWG14_08036 (Mngb_3) [AYC43728.1]
GH39
  DWG14_06716 [AYC42421.1]
GH39+CBM13
  DWG14_07376 (XynB) [AYC43070.1]
GH39+CBM35+CBM35+CBM35
  DWG14_07340 [AYC43034.1]
  DWG14_07537 [AYC43230.1]
  DWG14_08354 (Xlna_10) [AYC44046.1]
  DWG14_08182 [AYC43874.1]
GH39+CBMnc
  DWG14_00704 [AYC36494.1]
GH42
  DWG14_07708 [AYC43401.1]
  DWG14_07737 [AYC43430.1]
  DWG14_02385 (Bgab_1) [AYC38161.1]
  DWG14_02669 (Bgab_2) [AYC38440.1]
GH43
  DWG14_01370 (fragment) [AYC37158.1]
  DWG14_01940 [AYC37722.1]
  DWG14_08200 [AYC43892.1]
GH43+CBM13
  DWG14_07237 (Abfb_7) [AYC42931.1]
  DWG14_01939 (Abfb_5) [AYC37721.1]
  DWG14_07695 (AbnA) [AYC43388.1]
GH43+CBM42
  DWG14_00808 [AYC36598.1]
  DWG14_01138 [AYC36928.1]
  DWG14_01026 [AYC36816.1]
  DWG14_00388 [AYC36180.1]
  DWG14_01025 [AYC36815.1]
GH43+CBM91
  DWG14_01117 [AYC36907.1]
  DWG14_00696 [AYC36486.1]
  DWG14_08148 [AYC43840.1]
GH43+CBM91+CBM13
  DWG14_00428 (XloA) [AYC36220.1]
GH43+GH43
  DWG14_06522 (Xynd_2) [AYC42230.1]
  DWG14_08056 (Xynd_3) [AYC43748.1]
GH46
  DWG14_01829 (Csn_1) [AYC37611.1]
  DWG14_08070 (Csn_2) [AYC43762.1]
GH51
  DWG14_05849 (AbfA) [AYC41560.1]
  DWG14_06007 [AYC41716.1]
  DWG14_06898 [AYC42602.1]
GH53
  DWG14_03538 (Ganb_1) [AYC39301.1]
  DWG14_08032 (Ganb_2) [AYC43724.1]
GH54
  DWG14_08187 [AYC43879.1]
GH54+CBM13
  DWG14_07375 (Abfb_10) [AYC43069.1]
  DWG14_06008 (Xlna_3) [AYC41717.1]
GH54+CBM42
  DWG14_00387 [AYC36179.1]
GH59
  DWG14_01285 [AYC37075.1]
GH59+CBM13
  DWG14_07377 (Xlna_5) [AYC43071.1]
GH63
  DWG14_07345 [AYC43039.1]
  DWG14_05697 [AYC41411.1]
  DWG14_08355 [AYC44047.1]
GH65
  DWG14_00848 [AYC36638.1]
GH67
  DWG14_02107 (Agua_1) [AYC37888.1]
GH68
  DWG14_00170 (Sacc_1) [AYC35962.1]
GH74
  DWG14_02386 [AYC38162.1]
GH74+CBM2
  DWG14_01663 [AYC37445.1]
GH75
  DWG14_07783 [AYC43476.1]
GH77
  DWG14_05468 (MalQ) [AYC41186.1]
GH78
  DWG14_00008 [AYC35801.1]
  DWG14_01024 [AYC36814.1]
  DWG14_00188 [AYC35980.1]
  DWG14_07694 [AYC43387.1]
GH84
  DWG14_02048 [AYC37829.1]
GH87+CBM32
  DWG14_01500 [AYC37283.1]
GH88
  DWG14_08053 (UgL) [AYC43745.1]
GH93
  DWG14_02668 [AYC38439.1]
GH93+CBM13
  DWG14_08323 (Xlna_9) [AYC44015.1]
GH95
  DWG14_00773 [AYC36563.1]
  DWG14_02384 [AYC38160.1]
  DWG14_08189 [AYC43881.1]
  DWG14_07914 [AYC43606.1]
GH97
  DWG14_00772 [AYC36562.1]
GH105
  DWG14_01656 (YteR) [AYC37438.1]
GH106
  DWG14_07624 [AYC43317.1]
GH114
  DWG14_06151 [AYC41860.1]
GH127
  DWG14_00700 (Hypba1) [AYC36490.1]
GH141
  DWG14_00521 [AYC36312.1]
GH141+CBM108+CBM108
  DWG14_00472 [AYC36263.1]
  DWG14_05879 [AYC41590.1]
GH141+CBM13
  DWG14_08163 [AYC43855.1]
GH146+CBMnc
  DWG14_00389 [AYC36181.1]
GH154
  DWG14_01936 [AYC37718.1]
GH171
  DWG14_06762 [AYC42467.1]
GH176
  DWG14_05696 [AYC41410.1]
  DWG14_02224 [AYC38005.1]
GH178
  DWG14_05980 [AYC41689.1]
GH184
  DWG14_03014 [AYC38782.1]
GHnc
  DWG14_07481 [AYC43175.1]
  DWG14_05967 [AYC41676.1]
  DWG14_05411 [AYC41130.1]
  DWG14_03532 [AYC39295.1]
  DWG14_03083 [AYC38851.1]
  DWG14_02970 [AYC38738.1]
  DWG14_06356 [AYC42064.1]
  DWG14_03084 [AYC38852.1]
  DWG14_06611 [AYC42319.1]
  DWG14_04237 [AYC39993.1]
GHnc+CBM50
  DWG14_01208 (RpF) [AYC36998.1]
  DWG14_04966 (Rpfa_1) [AYC40698.1]
  DWG14_04967 (Rpfa_2) [AYC40699.1]
  DWG14_06668 (Rpfb_2) [AYC42373.1]
GHnc+GH128
  DWG14_07448 [AYC43142.1]
GT1
  DWG14_00899 (TylN) [AYC36689.1]
  DWG14_00394 (AknK) [AYC36186.1]
  DWG14_01986 (OleD) [AYC37768.1]
GT2
  DWG14_01266 (EpsE) [AYC37056.1]
  DWG14_00116 [AYC35908.1]
  DWG14_01338 (WbbL) [AYC37127.1]
  DWG14_00906 (Epsh_1) [AYC36696.1]
  DWG14_00174 (Pgac_1) [AYC35966.1]
  DWG14_03000 (Epsj_1) [AYC38768.1]
  DWG14_01859 [AYC37641.1]
  DWG14_05116 (TagF) [AYC40843.1]
  DWG14_05043 (HyaD) [AYC40774.1]
  DWG14_05588 (Epsj_3) [AYC41304.1]
  DWG14_03416 (Ppm1) [AYC39183.1]
  DWG14_04391 (Lnt_1) [AYC40141.1]
  DWG14_02581 (Acsab_1) [AYC38352.1]
  DWG14_05570 (SunS) [AYC41286.1]
  DWG14_07670 (ArnC) [AYC43363.1]
  DWG14_06720 (Lnt_2) [AYC42425.1]
  DWG14_04177 (IcaA) [AYC39934.1]
  DWG14_07070 [AYC42767.1]
  DWG14_05269 (BcsA) [AYC40993.1]
  DWG14_03229 (Epsj_2) [AYC38997.1]
  DWG14_05579 (Epsh_2) [AYC41295.1]
  DWG14_03420 (Acsab_2) [AYC39187.1]
  DWG14_08408 (Epsh_3) [AYC44100.1]
  DWG14_08178 (Lnt_5) [AYC43870.1]
  DWG14_08205 (Epsj_4) [AYC43897.1]
GT4
  DWG14_00393 (Msha_1) [AYC36185.1]
  DWG14_01281 [AYC37071.1]
  DWG14_01205 (Glgm_1) [AYC36995.1]
  DWG14_01333 (EpsD) [AYC37122.1]
  DWG14_01273 (Kane_1) [AYC37063.1]
  DWG14_02973 (BshA) [AYC38741.1]
  DWG14_06197 (Pimb_2) [AYC41906.1]
  DWG14_05493 (Msha_5) [AYC41211.1]
  DWG14_07081 (MgtA) [AYC42778.1]
  DWG14_07475 (TagE) [AYC43169.1]
  DWG14_04601 (Msha_3) [AYC40338.1]
  DWG14_05978 (Msha_6) [AYC41687.1]
  DWG14_07082 (PimC) [AYC42779.1]
  DWG14_06641 (Kane_2) [AYC42346.1]
  DWG14_05419 (Glgm_2) [AYC41138.1]
  DWG14_01565 (Msha_2) [AYC37348.1]
  DWG14_05414 (Msha_4) [AYC41133.1]
  DWG14_03635 [AYC39398.1]
  DWG14_06971 (PimA) [AYC42668.1]
  DWG14_05839 (Pimb_1) [AYC41550.1]
GT20
  DWG14_04663 (OtsA) [AYC40399.1]
GT28
  DWG14_06249 (MurG) [AYC41958.1]
  DWG14_05763 (UgtP) [AYC41474.1]
GT35
  DWG14_02700 (GlgP) [AYC38471.1]
GT39
  DWG14_07292 (Pmt_2) [AYC42986.1]
  DWG14_04907 (Pmt_1) [AYC40640.1]
GT51
  DWG14_05223 (Pona1_3) [AYC40947.1]
  DWG14_03073 (Pona1_1) [AYC38841.1]
  DWG14_03866 (PbpG) [AYC39625.1]
  DWG14_04274 (Pona1_2) [AYC40028.1]
GT81
  DWG14_04664 (GpgS) [AYC40400.1]
GT87
  DWG14_05953 [AYC41662.1]
  DWG14_07751 (PimE) [AYC43444.1]
GT119
  DWG14_06248 (Ftsw_2) [AYC41957.1]
  DWG14_05554 (Ftsw_1) [AYC41270.1]
  DWG14_04224 (Roda_2) [AYC39980.1]
  DWG14_02836 (Roda_1) [AYC38606.1]
GT121
  DWG14_05417 [AYC41136.1]
GTnc
  DWG14_01339 [AYC37128.1]
  DWG14_06719 (MftF) [AYC42424.1]
  DWG14_05057 [AYC40787.1]
  DWG14_01409 [AYC37196.1]
  DWG14_03814 [AYC39574.1]
PL1
  DWG14_07522 (PelE) [AYC43215.1]
  DWG14_06517 (PeL) [AYC42225.1]
PL3
  DWG14_07521 (PelA) [AYC43214.1]
PL4
  DWG14_01938 [AYC37720.1]
PL8
  DWG14_02529 (XlY) [AYC38300.1]
PL9
  DWG14_06520 (PelL) [AYC42228.1]
PL12
  DWG14_01276 (HepC) [AYC37066.1]
PL14
  DWG14_00172 [AYC35964.1]
PL26
  DWG14_06957 [AYC42655.1]
PL38
  DWG14_08054 [AYC43746.1]
PL42
  DWG14_01012 [AYC36802.1]
CE1
  DWG14_07380 [AYC43074.1]
CE1+CBM2
  DWG14_07523 (Cbha_3) [AYC43216.1]
CE4
  DWG14_00610 (Pdac_1) [AYC36401.1]
  DWG14_01173 (Pgda_1) [AYC36963.1]
  DWG14_04097 (Pgda_3) [AYC39854.1]
  DWG14_04835 (Xynd_1) [AYC40570.1]
  DWG14_05762 (Pgda_4) [AYC41473.1]
CE4+GT2
  DWG14_05144 (Pgac_3) [AYC40870.1]
  DWG14_03573 (Pgac_2) [AYC39336.1]
CE5
  DWG14_08022 (Cut3) [AYC43714.1]
CE7
  DWG14_02113 (Axea_1) [AYC37894.1]
  DWG14_07762 (Axea_2) [AYC43455.1]
CE8
  DWG14_06518 (Pema_1) [AYC42226.1]
  DWG14_06519 (Pema_2) [AYC42227.1]
CE9
  DWG14_04658 (NagA) [AYC40394.1]
CE12
  DWG14_01937 (RhgT) [AYC37719.1]
  DWG14_06516 (YesY) [AYC42224.1]
CE14
  DWG14_01047 (Mshb_1) [AYC36837.1]
  DWG14_03026 (Mshb_2) [AYC38794.1]
  DWG14_03136 (McA) [AYC38904.1]
CEnc+CBM13
  DWG14_07372 (Abfb_8) [AYC43066.1]
  DWG14_07379 (Xlna_6) [AYC43073.1]
CEnc+CBM2
  DWG14_00694 (Cex_2) [AYC36484.1]
AA10
  DWG14_00994 (Cbpd_1) [AYC36784.1]
  DWG14_02018 (Cbpd_2) [AYC37800.1]
  DWG14_06707 (CpbD) [AYC42412.1]
  DWG14_05273 (GbpA) [AYC40995.1]
AA10+CBM2
  DWG14_02114 (Cbpd_3) [AYC37895.1]
CBM2
  DWG14_01919 (Cena_1) [AYC37701.1]
  DWG14_08413 (Cela_2) [AYC44105.1]
  DWG14_08414 (Xynas9_2) [AYC44106.1]
CBM2+GH18
  DWG14_02766 (ChiC) [AYC38537.1]
CBM2+GH48
  DWG14_00672 (Cbhb_1) [AYC36462.1]
  DWG14_01662 (Cbhb_2) [AYC37444.1]
CBM2+GH5
  DWG14_08412 (Cela_1) [AYC44104.1]
CBM2+GH6
  DWG14_00671 (Cbha_1) [AYC36461.1]
  DWG14_01661 (Cbha_2) [AYC37443.1]
CBM4+GH9
  DWG14_00943 (Cel1) [AYC36733.1]
CBM11+GH3
  DWG14_02535 [AYC38306.1]
CBM12
  DWG14_05924 (A-lp_1) [AYC41634.1]
CBM13
  DWG14_01815 [AYC37597.1]
  DWG14_03460 (Wapa_2) [AYC39227.1]
  DWG14_05817 (Abfb_6) [AYC41528.1]
  DWG14_02610 [AYC38381.1]
  DWG14_04057 [AYC39814.1]
  DWG14_03821 [AYC39581.1]
CBM13+GH141
  DWG14_00429 [AYC36221.1]
  DWG14_07371 [AYC43065.1]
  DWG14_08162 (Xlna_7) [AYC43854.1]
CBM13+GH19
  DWG14_01043 (Abfb_3) [AYC36833.1]
CBM13+GH54
  DWG14_07373 (Abfb_9) [AYC43067.1]
CBM13+GH55
  DWG14_01042 [AYC36832.1]
CBM13+GH62
  DWG14_00262 (Abfb_1) [AYC36054.1]
  DWG14_08302 (Abfb_11) [AYC43994.1]
CBM16+GH136+CBM16
  DWG14_08201 [AYC43893.1]
CBM16+GH18
  DWG14_01514 (Chia2_2) [AYC37297.1]
  DWG14_03108 [AYC38876.1]
CBM32
  DWG14_07308 [AYC43002.1]
CBM32+CBM32+CBMnc+GH2
  DWG14_08376 (Csxa_3) [AYC44068.1]
CBM32+CBM32+GH55
  DWG14_00624 [AYC36414.1]
CBM32+GH29
  DWG14_01654 [AYC37436.1]
CBM32+GH29+CBM13
  DWG14_07238 (Xlna_4) [AYC42932.1]
  DWG14_07251 (NagJ) [AYC42945.1]
CBM32+GH64
  DWG14_00421 [AYC36213.1]
CBM35
  DWG14_04656 [AYC40392.1]
  DWG14_01652 (Csxa_1) [AYC37434.1]
CBM35+PL9
  DWG14_04114 (PelX) [AYC39871.1]
CBM42
  DWG14_05813 [AYC41524.1]
  DWG14_06464 [AYC42172.1]
CBM48+GH13
  DWG14_02705 (Glgb_1) [AYC38476.1]
  DWG14_02004 (TreZ) [AYC37786.1]
  DWG14_02688 (Glgx_2) [AYC38459.1]
  DWG14_01998 (Glgx_1) [AYC37780.1]
  DWG14_07956 (Glgb_2) [AYC43648.1]
  DWG14_07962 (Glgx_3) [AYC43654.1]
CBM50
  DWG14_01391 [AYC37178.1]
CBM63
  DWG14_00675 (YoaJ) [AYC36465.1]
CBM67+GH78+CBM32+CBM32
  DWG14_00379 [AYC36171.1]
CBMnc
  DWG14_00947 [AYC36737.1]
  DWG14_00938 [AYC36728.1]
  DWG14_00154 [AYC35946.1]
  DWG14_07178 [AYC42872.1]
  DWG14_05010 (Xlna_2) [AYC40741.1]
  DWG14_08191 [AYC43883.1]
CBMnc+GH92
  DWG14_02106 [AYC37887.1]

Name of this entry: Streptomyces griseorubiginosus 3E-1.